Organism: Eucalyptus grandis
Source: MapMan bin assignment (PLAZA 5.0)

O-acetyltransferase (1):
LOC104415847

O-acetyltransferase (2):
LOC104433556, LOC104433558

1,2-alpha-fucosidase (3):
LOC104418685, LOC104420488, LOC104418686

1,2-beta-galactosidase (1):
- Eucgr.I00108

1,6-alpha-xylosidase (1):
- LOC104453802 (alpha-xylosidase 1)

Endotransglucosylase/hydrolase (3):
- LOC104421223 (xyloglucan endotransglucosylase/hydrolase protein 31)
- LOC104434058 (xyloglucan endotransglucosylase/hydrolase protein 31)
- LOC104439389 (probable xyloglucan endotransglucosylase/hydrolase protein 32)

Alpha-L-fucosidase (6):
- Eucgr.B03274
- LOC104433490 (GDSL esterase/lipase At3g26430)
- LOC104433491 (GDSL esterase/lipase At3g26430)
- LOC104433492 (GDSL esterase/lipase At3g26430)
- LOC104433493 (GDSL esterase/lipase At3g26430)
- LOC104435617 (GDSL esterase/lipase At3g26430)

MapMan bin: Cell wall organisation > hemicellulose > xyloglucan > modification and degradation
Identifier: 21.2.1.2
Parent bin: Cell wall organisation > hemicellulose > xyloglucan
Child terms with annotated genes: Cell wall organisation > hemicellulose > xyloglucan > modification and degradation > xyloglucan O-acetyltransferase (AXY9) (1); Cell wall organisation > hemicellulose > xyloglucan > modification and degradation > xyloglucan O-acetyltransferase (AXY4) (2); Cell wall organisation > hemicellulose > xyloglucan > modification and degradation > 1,2-alpha-fucosidase (3); Cell wall organisation > hemicellulose > xyloglucan > modification and degradation > 1,2-beta-galactosidase (1); Cell wall organisation > hemicellulose > xyloglucan > modification and degradation > 1,6-alpha-xylosidase (1); Cell wall organisation > hemicellulose > xyloglucan > modification and degradation > xyloglucan endotransglucosylase/hydrolase (3); Cell wall organisation > hemicellulose > xyloglucan > modification and degradation > alpha-L-fucosidase (FXG) (6)
